Organism: Sus scrofa

Ligands in cell-cell communication lists:
1. CD226: listed by ConnectomeDB2025; inferred from the human pair; PMID 15607800
2. CD96: listed by ConnectomeDB2025; inferred from the human pair; PMID 17971293
3. TIGIT: listed by ConnectomeDB2025; inferred from the human pair; PMID 19011627, 19815499
4. VTN (Vitronectin): listed by ConnectomeDB2025; inferred from the human pair; PMID 11437656

Receptor: PVR